XMP biosynthesis via de novo pathway in Panaeolus cyanescens

Class: Purine metabolism. Proteins placed by automatic annotation (unreviewed entries).

Sub-pathway: XMP from IMP
Step 1 of 1: IMP dehydrogenase (EC 1.1.1.205). Genes: CVT24_004990 (A0A409V9P7)
  IMP + NAD(+) + H2O = XMP + NADH + H(+) [RHEA:11708]
